# Chloroalkane and chloroalkene degradation - Metamycoplasma cloacale
KEGG pathway mclo00625
Organism: Metamycoplasma cloacale (Prokaryotes > Bacteria > Mycoplasmatota > Metamycoplasma)
Projected from a reference pathway through KEGG orthologs, so not all of it need apply to this organism.
Class: Metabolism > Xenobiotics biodegradation and metabolism

Reactions:
Chloroacetaldehyde => Chloroacetic acid. Chloroacetaldehyde + NAD+ + H2O <=> Chloroacetic acid + NADH + H+ (R05286, EC 1.2.1.3). Catalysed by aldehyde dehydrogenase (NAD+): DK849_02335.
trans-3-Chloroallyl aldehyde => trans-3-Chloroacrylic acid. trans-3-Chloroallyl aldehyde + H2O <=> trans-3-Chloroacrylic acid + 2 H+ (R05237, EC 1.2.1.3). Catalysed by aldehyde dehydrogenase (NAD+): DK849_02335.
cis-3-Chloroallyl aldehyde => cis-3-Chloroacrylic acid. cis-3-Chloroallyl aldehyde + H2O <=> cis-3-Chloroacrylic acid + 2 H+ (R05238, EC 1.2.1.3). Catalysed by aldehyde dehydrogenase (NAD+): DK849_02335.
